One subsystem of EMBL GEMs Verrucosispora maris AB 18 032, a genome-scale metabolic model of Verrucosispora maris AB 18 032: 82 reactions and 91 genes.
The model file names no subsystems; reactions are grouped by the subsystem or pathway that their identifiers have in BiGG, VMH, KEGG or MetaCyc, so a group may be only a fragment of its pathway.

1. 2  hydroxymethyl phenol transport inout via proton symport
   H+ [extracellular space] + 2 Hydroxymethyl phenol [extracellular space] <=> H+ [cytosol] + 2 Hydroxymethyl phenol [cytosol]

2. 2 Phosphoglycolate transport inout via proton symport
   H+ [extracellular space] + 2-Phosphoglycolate [extracellular space] <=> 2-Phosphoglycolate [cytosol] + H+ [cytosol]

3. 4-hydroxy-L-threonine transport
   4-Hydroxy-L-threonine [extracellular space] <=> 4-Hydroxy-L-threonine [periplasm]
   Genes: WP_043722795.1

4. L arabinitol transport via passive diffusion
   L Arabinitol [extracellular space] <=> L Arabinitol [cytosol]

5. ACYSBMNt
   Acetyl-cystine-bimane [cytosol] <=> Acetyl-cystine-bimane [extracellular space]

6. Agmatine/putrescine antiporter (periplasm)
   Putrescine [cytosol] + Agmatine [periplasm] <=> Agmatine [cytosol] + Putrescine [periplasm]
   Genes: WP_013733227.1

7. L-alanine transport via ABC system
   ATP [cytosol] + H2O [cytosol] + L-Alanine [extracellular space] => ADP [cytosol] + L-Alanine [cytosol] + H+ [cytosol] + Phosphate [cytosol]
   Genes: WP_013733287.1 and WP_013733288.1 and WP_013734999.1 and WP_013735000.1 and WP_043722387.1

8. L-arabinose transport via ABC system, EC 3.6.3.17
   ATP [cytosol] + H2O [cytosol] + L-Arabinose [extracellular space] => ADP [cytosol] + L-Arabinose [cytosol] + H+ [cytosol] + Phosphate [cytosol]
   Genes: WP_013732367.1 or (WP_013732018.1 and WP_013732368.1 and WP_013733415.1)

9. L-arabinose transport via proton symport
   L-Arabinose [extracellular space] + H+ [extracellular space] <=> L-Arabinose [cytosol] + H+ [cytosol]
   Genes: WP_013735997.1 or WP_050814570.1

10. Arbutin transport via PEPPyr PTS
   Phosphoenolpyruvate [cytosol] + Arbutin [extracellular space] => Arbutin 6-phosphate [cytosol] + Pyruvate [cytosol]

11. BMNt
   Bimane [cytosol] <=> Bimane [extracellular space]

12. R R  butanediol transport
   R R 2 3 Butanediol [cytosol] <=> R R 2 3 Butanediol [extracellular space]

13. Butanesulfonate transport via ABC system
   ATP [cytosol] + H2O [cytosol] + Butanesulfonate [extracellular space] => ADP [cytosol] + H+ [cytosol] + Phosphate [cytosol] + Butanesulfonate [cytosol]

14. Calcium efflux  via ABC system, EC 3.6.3, 3.6.3.8
   ATP [cytosol] + Calcium [cytosol] + H2O [cytosol] => ADP [cytosol] + H+ [cytosol] + Phosphate [cytosol] + Calcium [extracellular space]
   Genes: WP_013732836.1

15. Calcium transport inout via proton antiporter
   Calcium [cytosol] + H+ [extracellular space] <=> H+ [cytosol] + Calcium [extracellular space]
   Genes: WP_013734334.1

16. Cadmium transport out via ABC system, EC 3.6.3.46
   ATP [cytosol] + Cadmium [cytosol] + H2O [cytosol] => ADP [cytosol] + H+ [cytosol] + Phosphate [cytosol] + Cadmium [extracellular space]
   Genes: WP_013732405.1

17. Cadminum transport out via antiport
   Cadmium [cytosol] + H+ [extracellular space] + Potassium [extracellular space] => H+ [cytosol] + Potassium [cytosol] + Cadmium [extracellular space]
   Genes: WP_013732494.1

18. Cellobiose transport via PEP:Pyr PTS
   Phosphoenolpyruvate [cytosol] + Cellobiose [extracellular space] => Pyruvate [periplasm] + 6pgg c [cytosol]

19. Choline transport via ABC system
   ATP [cytosol] + H2O [cytosol] + Choline [extracellular space] => ADP [cytosol] + Choline [cytosol] + H+ [cytosol] + Phosphate [cytosol]
   Genes: WP_013736267.1 and WP_013736268.1 and WP_013736269.1 and WP_043722165.1

20. Choline sulfate transport in via ABC system
   ATP [cytosol] + H2O [cytosol] + Choline sulfate [extracellular space] => ADP [cytosol] + H+ [cytosol] + Phosphate [cytosol] + Choline sulfate [cytosol]

21. Chloride transport via proton antiport (2:1) (periplasm)
   H+ [cytosol] + 2 Chloride [extracellular space] <=> 2 Chloride [cytosol] + H+ [extracellular space]

22. 1-deoxy-d-xyluose transport
   1-deoxy-D-xylulose [extracellular space] <=> 1-deoxy-D-xylulose [periplasm]
   Genes: WP_043722795.1

23. Ethanesulfonate transport via ABC system
   ATP [cytosol] + H2O [cytosol] + Ethanesulfonate [extracellular space] => ADP [cytosol] + H+ [cytosol] + Phosphate [cytosol] + Ethanesulfonate [cytosol]

24. Iron (II) transport via ABC system
   ATP [cytosol] + H2O [cytosol] + Fe2+ [extracellular space] => ADP [cytosol] + Fe2+ [cytosol] + H+ [cytosol] + Phosphate [cytosol]
   Genes: WP_013735420.1 or (WP_013733769.1 and WP_050814640.1) or (WP_013732283.1 and WP_013732284.1 and WP_013732285.1)

25. Iron (III) transport via ABC system, EC 3.6.3.30
   ATP [cytosol] + H2O [cytosol] + Fe3+ [extracellular space] => ADP [cytosol] + Fe3+ [cytosol] + H+ [cytosol] + Phosphate [cytosol]
   Genes: WP_013733769.1 and WP_050814640.1

26. D-galactonate transport via proton symport, reversible
   D-Galactonate [extracellular space] + H+ [extracellular space] <=> D-Galactonate [cytosol] + H+ [cytosol]
   Genes: WP_013733948.1

27. D galactose transport in via proton symport
   D-Galactose [extracellular space] + H+ [extracellular space] => D-Galactose [cytosol] + H+ [cytosol]
   Genes: WP_050814570.1

28. D-glucose transport via ABC system, EC 3.6.3.17
   ATP [cytosol] + H2O [cytosol] + D-Glucose [extracellular space] => ADP [cytosol] + D-Glucose [cytosol] + H+ [cytosol] + Phosphate [cytosol]
   Genes: WP_013734784.1 and WP_013734785.1 and WP_013734786.1

29. L-glutamine transport via ABC system, EC 3.6.3.21
   ATP [cytosol] + H2O [cytosol] + L-Glutamine [extracellular space] => ADP [cytosol] + L-Glutamine [cytosol] + H+ [cytosol] + Phosphate [cytosol]
   Genes: WP_013732245.1 and WP_013732248.1 and WP_013734997.1 and WP_043720034.1

30. L-glutamate transport via ABC system, EC 3.6.3.21
   ATP [cytosol] + H2O [cytosol] + L-Glutamate [extracellular space] => ADP [cytosol] + L-Glutamate [cytosol] + H+ [cytosol] + Phosphate [cytosol]
   Genes: WP_013734265.1 and WP_043721485.1

31. Glucan transport via ATP transporter
   ATP [cytosol] + H2O [cytosol] + Beta-1,3/1,4-glucan (Barley, n=6, Glc beta1->3,4 Glc) [extracellular space] => ADP [cytosol] + H+ [cytosol] + Phosphate [cytosol] + Beta-1,3/1,4-glucan (Barley, n=6, Glc beta1->3,4 Glc) [cytosol]

32. Glucan transport via ATP transporter
   ATP [cytosol] + H2O [cytosol] + Beta-1,3/1,4-glucan (Barley, n=4, Glc beta1->3,4 Glc) [extracellular space] => ADP [cytosol] + H+ [cytosol] + Phosphate [cytosol] + Beta-1,3/1,4-glucan (Barley, n=4, Glc beta1->3,4 Glc) [cytosol]

33. Glycine betaine transport via ABC system
   ATP [cytosol] + H2O [cytosol] + Glycine betaine [extracellular space] => ADP [cytosol] + Glycine betaine [cytosol] + H+ [cytosol] + Phosphate [cytosol]
   Genes: WP_013736267.1 and WP_013736268.1 and WP_013736269.1 and WP_043722165.1

34. Glycine betaine transport via proton symport, reversible
   Glycine betaine [extracellular space] + H+ [extracellular space] <=> Glycine betaine [cytosol] + H+ [cytosol]

35. Sn-Glycerol 3-phosphate transport via ABC system, EC 3.6.3.20
   ATP [cytosol] + H2O [cytosol] + Glycerol 3-phosphate [extracellular space] => ADP [cytosol] + Glycerol 3-phosphate [cytosol] + H+ [cytosol] + Phosphate [cytosol]
   Genes: (WP_013733401.1 and WP_013733644.1 and WP_043720619.1) or (WP_013731136.1 and WP_013731508.1 and WP_013733996.1 and WP_043719655.1)

36. Hexadecanoate transport via proton symport
   H+ [periplasm] + Hexadecanoate (n-C16:0) [periplasm] => H+ [cytosol] + Hexadecanoate (n-C16:0) [cytosol]
   Genes: WP_013735647.1

37. Hexanesulfonate transport via ABC system
   ATP [cytosol] + H2O [cytosol] + Hexanesulfonate [extracellular space] => ADP [cytosol] + H+ [cytosol] + Phosphate [cytosol] + Hexanesulfonate [cytosol]

38. L histidine reversible transport via proton symport
   H+ [extracellular space] + L-Histidine [extracellular space] <=> H+ [cytosol] + L-Histidine [cytosol]
   Genes: WP_013736200.1

39. Hydroquinone transport inout via proton symport
   H+ [extracellular space] + Hydroquinone [extracellular space] <=> H+ [cytosol] + Hydroquinone [cytosol]

40. L-isoleucine transport via ABC system
   ATP [cytosol] + H2O [cytosol] + L-Isoleucine [extracellular space] => ADP [cytosol] + H+ [cytosol] + L-Isoleucine [cytosol] + Phosphate [cytosol]
   Genes: WP_013733287.1 and WP_013733288.1 and WP_013734999.1 and WP_013735000.1 and WP_043722387.1

41. Inositol transport in via proton symport
   H+ [extracellular space] + Myo-Inositol [extracellular space] <=> H+ [cytosol] + Myo-Inositol [cytosol]

42. Isethionate transport via ABC system
   ATP [cytosol] + H2O [cytosol] + Isethionate [extracellular space] => ADP [cytosol] + H+ [cytosol] + Phosphate [cytosol] + Isethionate [cytosol]

43. Potassium ABC transporter, EC 3.6.3.12
   ATP [cytosol] + H2O [cytosol] + Potassium [extracellular space] => ADP [cytosol] + H+ [cytosol] + Potassium [cytosol] + Phosphate [cytosol]
   Genes: WP_013734129.1 and WP_013734130.1 and WP_013734131.1

44. Lactose transport via ABC system (import)
   ATP [cytosol] + H2O [cytosol] + Lactose [extracellular space] => ADP [cytosol] + H+ [cytosol] + Lactose [cytosol] + Phosphate [cytosol]
   Genes: WP_013734550.1 and WP_013734551.1 and WP_013734552.1

45. L-leucine transport via ABC system
   ATP [cytosol] + H2O [cytosol] + L-Leucine [extracellular space] => ADP [cytosol] + H+ [cytosol] + L-Leucine [cytosol] + Phosphate [cytosol]
   Genes: WP_013733287.1 and WP_013733288.1 and WP_013734999.1 and WP_013735000.1 and WP_043722387.1

46. L LACt3
   L-Lactate [cytosol] + H+ [extracellular space] => H+ [cytosol] + L-Lactate [extracellular space]
   Genes: WP_081476136.1

47. Laminoribiose transport via ABC-transporter
   ATP [cytosol] + H2O [cytosol] + Laminaribiose [extracellular space] => ADP [cytosol] + H+ [cytosol] + Phosphate [cytosol] + Laminaribiose [cytosol]

48. L lysine transport out via proton antiport reversible
   L-Lysine [cytosol] + H+ [extracellular space] => H+ [cytosol] + L-Lysine [extracellular space]
   Genes: WP_081476259.1

49. Maltose transport via ABC system, EC 3.6.3.19
   ATP [cytosol] + H2O [cytosol] + Maltose [extracellular space] => ADP [cytosol] + H+ [cytosol] + Maltose [cytosol] + Phosphate [cytosol]
   Genes: (WP_013734784.1 and WP_013734785.1 and WP_013734786.1) or (WP_013731136.1 and WP_013731508.1 and WP_013733996.1 and WP_043719655.1)

50. MALTHPabc
   ATP [cytosol] + H2O [cytosol] + Maltoheptaose [extracellular space] => ADP [cytosol] + H+ [cytosol] + Maltoheptaose [cytosol] + Phosphate [cytosol]
   Genes: WP_013734784.1 and WP_013734785.1 and WP_013734786.1

51. Mannotetraose transport via ABC transporter
   ATP [cytosol] + H2O [cytosol] + Mannotetraose [extracellular space] => ADP [cytosol] + H+ [cytosol] + Phosphate [cytosol] + Mannotetraose [cytosol]

52. Magnesium transport in/out via permease (no H+)
   Magnesium [extracellular space] => Magnesium [cytosol]
   Genes: WP_013736496.1 or WP_043722887.1

53. Manganese transport in via proton symport
   H+ [extracellular space] + Mn2+ [extracellular space] => H+ [cytosol] + Mn2+ [cytosol]
   Genes: WP_013732842.1

54. Sodium proton antiporter (H:NA is 2)
   Sodium [cytosol] + 2 H+ [extracellular space] => 2 H+ [cytosol] + Sodium [extracellular space]
   Genes: WP_013734458.1

55. O-antigen unit (O5) translocase
   H+ [periplasm] + Undecaprenyl diphosphate galactose-rhamnose-mannose-abequose-acetyl [cytosol] => H+ [cytosol] + Undecaprenyl diphosphate galactose-rhamnose-mannose-abequose-acetyl [periplasm]

56. O-antigen unit (O5) translocase
   Undecaprenyl diphosphate galactose-rhamnose-mannose-abequose-acetyl [periplasm] => Undecaprenyl diphosphate galactose-rhamnose-mannose-abequose-acetyl [extracellular space]

57. Pdima translocase
   Phthiocerol dimycocerosate A (Mtb) [cytosol] => Phthiocerol dimycocerosate A (Mtb) [extracellular space]

58. Phosphate transport via ABC system, EC 3.6.3.27
   ATP [cytosol] + H2O [cytosol] + Phosphate [extracellular space] => ADP [cytosol] + H+ [cytosol] + 2 Phosphate [cytosol]
   Genes: WP_013733730.1

59. Phosphate transport in/out via three Na+ symporter
   3 Sodium [extracellular space] + Phosphate [extracellular space] => 3 Sodium [cytosol] + Phosphate [cytosol]

60. L-proline transport via ABC system
   ATP [cytosol] + H2O [cytosol] + L-Proline [extracellular space] => ADP [cytosol] + H+ [cytosol] + Phosphate [cytosol] + L-Proline [cytosol]
   Genes: WP_013736267.1 and WP_013736268.1 and WP_013736269.1 and WP_043722165.1

61. D-ribose transport via ABC system, EC 3.6.3.17
   ATP [cytosol] + H2O [cytosol] + D-Ribose [extracellular space] => ADP [cytosol] + H+ [cytosol] + Phosphate [cytosol] + D-Ribose [cytosol]
   Genes: (WP_013733420.1 and WP_013735344.1 and WP_081476083.1) or (WP_013734784.1 and WP_013734785.1 and WP_013734786.1) or (WP_013733667.1 and WP_013733670.1 and WP_043720744.1 and WP_043720749.1)

62. Sulfate transport in via proton symport
   H+ [extracellular space] + Sulfate [extracellular space] => H+ [cytosol] + Sulfate [cytosol]
   Genes: WP_013732024.1 or WP_013732476.1 or WP_043723897.1

63. Sulfur diffusion
   Sulfur [extracellular space] <=> Sulfur [cytosol]
   Genes: none (spontaneous)

64. Sulfoacetate transport via ABC system
   ATP [cytosol] + H2O [cytosol] + Sulfoacetate [extracellular space] => ADP [cytosol] + H+ [cytosol] + Phosphate [cytosol] + Sulfoacetate [cytosol]

65. Sulfate transport via ABC system, EC 3.6.3.25
   ATP [cytosol] + H2O [cytosol] + Sulfate [extracellular space] => ADP [cytosol] + H+ [cytosol] + Phosphate [cytosol] + Sulfate [cytosol]
   Genes: WP_013732476.1 or (WP_013733634.1 and WP_013733635.1 and WP_013733636.1 and WP_013733637.1)

66. Taurine transport via ABC system, EC 3.6.3.36
   ATP [cytosol] + H2O [cytosol] + Taurine [extracellular space] => ADP [cytosol] + H+ [cytosol] + Phosphate [cytosol] + Taurine [cytosol]
   Genes: WP_013733034.1 and WP_013733035.1 and WP_013733546.1

67. Thymine transport inout via proton symport
   H+ [extracellular space] + Thymine [extracellular space] <=> H+ [cytosol] + Thymine [cytosol]

68. Trehalose  transport via ABC system
   ATP [cytosol] + H2O [cytosol] + Trehalose [extracellular space] => ADP [cytosol] + H+ [cytosol] + Phosphate [cytosol] + Trehalose [cytosol]
   Genes: WP_013734784.1 and WP_013734785.1 and WP_013734786.1

69. Thiosulfate transport via ABC system, EC 3.6.3.25
   ATP [cytosol] + H2O [cytosol] + Thiosulfate [extracellular space] => ADP [cytosol] + H+ [cytosol] + Phosphate [cytosol] + Thiosulfate [cytosol]
   Genes: WP_013732476.1 or (WP_013733634.1 and WP_013733635.1 and WP_013733636.1 and WP_013733637.1)

70. Uracil transport in via proton symport
   H+ [extracellular space] + Uracil [extracellular space] => H+ [cytosol] + Uracil [cytosol]
   Genes: WP_013732525.1

71. L-valine transport via ABC system
   ATP [cytosol] + H2O [cytosol] + L-Valine [extracellular space] => ADP [cytosol] + H+ [cytosol] + Phosphate [cytosol] + L-Valine [cytosol]
   Genes: WP_013733287.1 and WP_013733288.1 and WP_013734999.1 and WP_013735000.1 and WP_043722387.1

72. Xylotriose ABC transport
   ATP [cytosol] + H2O [cytosol] + Xylotriose [extracellular space] => ADP [cytosol] + H+ [cytosol] + Phosphate [cytosol] + Xylotriose [cytosol]

73. D-xylose transport via ABC system
   ATP [cytosol] + H2O [cytosol] + D-Xylose [extracellular space] => ADP [cytosol] + H+ [cytosol] + Phosphate [cytosol] + D-Xylose [cytosol]
   Genes: (WP_013733660.1 and WP_013733661.1 and WP_013735876.1) or (WP_013734784.1 and WP_013734785.1 and WP_013734786.1) or (WP_013735345.1 and WP_043720725.1 and WP_081476084.1)

74. Oligo-xylan ABC transport
   ATP [cytosol] + H2O [cytosol] + Xylan (4 backbone units, 1 glcur side chain) [extracellular space] => ADP [cytosol] + H+ [cytosol] + Phosphate [cytosol] + Xylan (4 backbone units, 1 glcur side chain) [cytosol]

75. Xylobiose ABC transport
   ATP [cytosol] + H2O [cytosol] + Xylobiose [extracellular space] => ADP [cytosol] + H+ [cytosol] + Phosphate [cytosol] + Xylobiose [cytosol]

76. D-xylose transport in via proton symport
   H+ [extracellular space] + D-Xylose [extracellular space] => H+ [cytosol] + D-Xylose [cytosol]
   Genes: WP_050814570.1

77. Cobalt transport via ABC system
   ATP [cytosol] + H2O [cytosol] + Co2+ [extracellular space] => ADP [cytosol] + Co2+ [cytosol] + H+ [cytosol] + Phosphate [cytosol]
   Genes: WP_013735377.1 and WP_013735378.1

78. Cobalt (Co+2) transport via diffusion (extracellular to cytoplasm)
   Co2+ [cytosol] <=> Co2+ [extracellular space]
   Genes: WP_013736496.1

79. Copper transport via ABC system, EC 3.6.3.4
   ATP [cytosol] + H2O [cytosol] + Cu2+ [extracellular space] => ADP [cytosol] + Cu2+ [cytosol] + H+ [cytosol] + Phosphate [cytosol]
   Genes: WP_013731151.1

80. Copper export via ATPase, EC 3.6.3.4
   ATP [cytosol] + Cu2+ [cytosol] + H2O [cytosol] => ADP [cytosol] + H+ [cytosol] + Phosphate [cytosol] + Cu2+ [extracellular space]
   Genes: WP_013731151.1 or WP_013731178.1 or WP_013731897.1 or WP_013732405.1

81. Zinc transport out via antiport
   Zinc [cytosol] + H+ [extracellular space] + Potassium [extracellular space] => H+ [cytosol] + Potassium [cytosol] + Zinc [extracellular space]
   Genes: WP_013732494.1

82. Zinc transport via ABC system, EC 3.6.3.5
   ATP [cytosol] + H2O [cytosol] + Zinc [extracellular space] => ADP [cytosol] + H+ [cytosol] + Phosphate [cytosol] + Zinc [cytosol]
   Genes: WP_013735365.1 and WP_013735486.1 and WP_043725473.1

Genes: WP_043722795.1, WP_013733227.1, WP_013733287.1, WP_013733288.1, WP_013734999.1, WP_013735000.1, WP_043722387.1, WP_013732367.1, WP_013732018.1, WP_013732368.1, WP_013733415.1, WP_013735997.1, WP_050814570.1, WP_013732836.1, WP_013734334.1, WP_013732405.1, WP_013732494.1, WP_013736267.1, WP_013736268.1, WP_013736269.1, WP_043722165.1, WP_013735377.1, WP_013735378.1, WP_013736496.1, WP_013731151.1, WP_013731178.1, WP_013731897.1, WP_013735420.1, WP_013733769.1, WP_050814640.1, WP_013732283.1, WP_013732284.1, WP_013732285.1, WP_013733948.1, WP_013734784.1, WP_013734785.1, WP_013734786.1, WP_013732245.1, WP_013732248.1, WP_013734997.1, WP_043720034.1, WP_013734265.1, WP_043721485.1, WP_013733401.1, WP_013733644.1, WP_043720619.1, WP_013731136.1, WP_013731508.1, WP_013733996.1, WP_043719655.1, WP_013735647.1, WP_013736200.1, WP_013734129.1, WP_013734130.1, WP_013734131.1, WP_013734550.1, WP_013734551.1, WP_013734552.1, WP_081476136.1, WP_081476259.1, WP_043722887.1, WP_013732842.1, WP_013734458.1, WP_013733730.1, WP_013733420.1, WP_013735344.1, WP_081476083.1, WP_013733667.1, WP_013733670.1, WP_043720744.1, WP_043720749.1, WP_013732024.1, WP_013732476.1, WP_043723897.1, WP_013733634.1, WP_013733635.1, WP_013733636.1, WP_013733637.1, WP_013733034.1, WP_013733035.1, WP_013733546.1, WP_013732525.1, WP_013733660.1, WP_013733661.1, WP_013735876.1, WP_013735345.1, WP_043720725.1, WP_081476084.1, WP_013735365.1, WP_013735486.1, WP_043725473.1

Subsystem: Transport